# Biotin metabolism - Flagellimonas lutaonensis
KEGG pathway mlt00780
Organism: Flagellimonas lutaonensis (Prokaryotes > Bacteria > Bacteroidota > Flagellimonas)
The steps and any description are KEGG's general ones. This genome's genes are matched to them by orthology.
Class: Metabolism > Metabolism of cofactors and vitamins

Biotin biosynthesis, pimeloyl-ACP/CoA => biotin (module M00123, complete in this genome)
1) Pimeloyl-[acyl-carrier protein] => 8-Amino-7-oxononanoate. Pimeloyl-[acyl-carrier protein] + L-Alanine <=> 8-Amino-7-oxononanoate + Acyl-carrier protein + CO2 (R10124, EC 2.3.1.47). Catalysed by 8-amino-7-oxononanoate synthase: VC82_1143.
2) New starting compound: Pimeloyl-CoA => 8-Amino-7-oxononanoate. Pimeloyl-CoA + L-Alanine <=> 8-Amino-7-oxononanoate + CoA + CO2 (R03210, EC 2.3.1.47). Catalysed by 8-amino-7-oxononanoate synthase: VC82_1143.
3) 8-Amino-7-oxononanoate => 7,8-Diaminononanoate. S-Adenosyl-L-methionine + 8-Amino-7-oxononanoate <=> S-Adenosyl-4-methylthio-2-oxobutanoate + 7,8-Diaminononanoate (R03231, EC 2.6.1.62). Catalysed by adenosylmethionine---8-amino-7-oxononanoate aminotransferase: VC82_1139.
4) 7,8-Diaminononanoate => Dethiobiotin. ATP + 7,8-Diaminononanoate + CO2 <=> ADP + Orthophosphate + Dethiobiotin (R03182, EC 6.3.3.3). Catalysed by dethiobiotin synthetase: VC82_1141.
5) Dethiobiotin => Biotin. Dethiobiotin + Sulfur donor + 2 S-Adenosyl-L-methionine + 2 e- + 2 H+ <=> Biotin + 2 L-Methionine + 2 5'-Deoxyadenosine (R01078, EC 2.8.1.6). Catalysed by biotin synthase: VC82_1137.

Pimeloyl-ACP biosynthesis, BioC-BioH pathway, malonyl-ACP => pimeloyl-ACP (module M00572, partly present)
1) Malonyl-[acyl-carrier protein] => Malonyl-[acp] methyl ester. Reaction R09543. No gene is listed for this step.
2) Malonyl-[acp] methyl ester => 3-Ketoglutaryl-[acp] methyl ester. Malonyl-[acp] methyl ester + Malonyl-[acyl-carrier protein] <=> 3-Ketoglutaryl-[acp] methyl ester + CO2 + Acyl-carrier protein (R10115, EC 2.3.1.179). Catalysed by 3-oxoacyl-[acyl-carrier-protein] synthase II: VC82_1251, VC82_1138.
3) 3-Ketoglutaryl-[acp] methyl ester => 3-Hydroxyglutaryl-[acp] methyl ester. 3-Ketoglutaryl-[acp] methyl ester + NADPH + H+ <=> 3-Hydroxyglutaryl-[acp] methyl ester + NADP+ (R10116, EC 1.1.1.100). Catalysed by 3-oxoacyl-[acyl-carrier protein] reductase: VC82_2744, VC82_793, VC82_1589.
4) 3-Hydroxyglutaryl-[acp] methyl ester => Enoylglutaryl-[acp] methyl ester. Reaction R10117. No gene is listed for this step.
5) Enoylglutaryl-[acp] methyl ester => Glutaryl-[acp] methyl ester. Enoylglutaryl-[acp] methyl ester + NADPH + H+ <=> Glutaryl-[acp] methyl ester + NADP+ (R10118, EC 1.3.1.10). Catalysed by enoyl-[acyl-carrier protein] reductase I: VC82_3031.
6) Glutaryl-[acp] methyl ester => 3-Ketopimeloyl-[acp] methyl ester. Glutaryl-[acp] methyl ester + Malonyl-[acyl-carrier protein] <=> 3-Ketopimeloyl-[acp] methyl ester + CO2 + Acyl-carrier protein (R10119, EC 2.3.1.179). Catalysed by 3-oxoacyl-[acyl-carrier-protein] synthase II: VC82_1251, VC82_1138.
7) 3-Ketopimeloyl-[acp] methyl ester => 3-Hydroxypimeloyl-[acp] methyl ester. 3-Ketopimeloyl-[acp] methyl ester + NADPH + H+ <=> 3-Hydroxypimeloyl-[acp] methyl ester + NADP+ (R10120, EC 1.1.1.100). Catalysed by 3-oxoacyl-[acyl-carrier protein] reductase: VC82_2744, VC82_793, VC82_1589.
8) 3-Hydroxypimeloyl-[acp] methyl ester => Enoylpimeloyl-[acp] methyl ester. Reaction R10121. No gene is listed for this step.
9) Enoylpimeloyl-[acp] methyl ester => Pimeloyl-[acyl-carrier protein] methyl ester. Enoylpimeloyl-[acp] methyl ester + NADPH + H+ <=> Pimeloyl-[acyl-carrier protein] methyl ester + NADP+ (R10122, EC 1.3.1.10). Catalysed by enoyl-[acyl-carrier protein] reductase I: VC82_3031.
10) Pimeloyl-[acyl-carrier protein] methyl ester => Pimeloyl-[acyl-carrier protein]. Reaction R09725. No gene is listed for this step.

Further reactions
8-Amino-7-(carboxyamino)nonanoate => Dethiobiotin. 8-Amino-7-(carboxyamino)nonanoate + ATP <=> Dethiobiotin + ADP + Orthophosphate (R12934, EC 6.3.3.3). Catalysed by dethiobiotin synthetase: VC82_1141.
Biotin => Biotinyl-5'-AMP. ATP + Biotin <=> Diphosphate + Biotinyl-5'-AMP (R01074, EC 6.3.4.15). Catalysed by BirA family transcriptional regulator, biotin operon repressor / biotin---[acetyl-CoA-carboxylase] ligase: VC82_2204.
Biotinyl-5'-AMP => Holo-[carboxylase]. Biotinyl-5'-AMP + Apo-[carboxylase] <=> AMP + Holo-[carboxylase] (R05145, EC 6.3.4.15). Catalysed by BirA family transcriptional regulator, biotin operon repressor / biotin---[acetyl-CoA-carboxylase] ligase: VC82_2204.

Modules complete in this genome
Biotin biosynthesis, pimeloyl-ACP/CoA => biotin (M00123)
